AMP biosynthesis via de novo pathway in Syncephalis pseudoplumigaleata

Class: Purine metabolism. Proteins placed by automatic annotation (unreviewed entries).

Sub-pathway: AMP from IMP
Step 1 of 2: adenylosuccinate synthase (EC 6.3.4.4). Genes: SYNPS1DRAFT_32541 (A0A4V1J232)
  IMP + L-aspartate + GTP = N(6)-(1,2-dicarboxyethyl)-AMP + GDP + phosphate + 2 H(+) [RHEA:15753]
Step 2 of 2: adenylosuccinate lyase (EC 4.3.2.2). Genes: SYNPS1DRAFT_24374 (A0A4P9YUU7)
  N(6)-(1,2-dicarboxyethyl)-AMP = fumarate + AMP [RHEA:16853]
  (2S)-2-[5-amino-1-(5-phospho-beta-D-ribosyl)imidazole-4-carboxamido]succinate = 5-amino-1-(5-phospho-beta-D-ribosyl)imidazole-4-carboxamide + fumarate [RHEA:23920]
Step 2 of 2: adenylosuccinate lyase (EC 4.3.2.2). Genes: SYNPS1DRAFT_11520 (A0A4P9Z6Y9)
  (2S)-2-[5-amino-1-(5-phospho-beta-D-ribosyl)imidazole-4-carboxamido]succinate = 5-amino-1-(5-phospho-beta-D-ribosyl)imidazole-4-carboxamide + fumarate [RHEA:23920]
  N(6)-(1,2-dicarboxyethyl)-AMP = fumarate + AMP [RHEA:16853]
